Peptidyl-diphthamide biosynthesis in Anopheles maculatus

Class: Protein modification. Proteins placed by automatic annotation (unreviewed entries).

Member: diphthine--ammonia ligase (EC 6.3.1.14). Genes: AMAM021726 (A0A182T8F6)
  diphthine-[translation elongation factor 2] + NH4(+) + ATP = diphthamide-[translation elongation factor 2] + AMP + diphosphate + H(+) [RHEA:19753]
Member: 2-(3-amino-3-carboxypropyl)histidine synthase (EC 2.5.1.108). Genes: AMAM015166 (A0A182SX18)
  L-histidyl-[translation elongation factor 2] + S-adenosyl-L-methionine = 2-[(3S)-amino-3-carboxypropyl]-L-histidyl-[translation elongation factor 2] + S-methyl-5'-thioadenosine + H(+) [RHEA:36783]
Member: diphthine methyl ester synthase (EC 2.1.1.314). Genes: AMAM005412 (A0A182SEX1)
  2-[(3S)-amino-3-carboxypropyl]-L-histidyl-[translation elongation factor 2] + 4 S-adenosyl-L-methionine = diphthine methyl ester-[translation elongation factor 2] + 4 S-adenosyl-L-homocysteine + 3 H(+) [RHEA:42652]
Other members. Genes: AMAM010663 (A0A182SP70)
